Glycogen biosynthesis in Dyadobacter jejuensis

Class: Glycan biosynthesis. Proteins placed by automatic annotation (unreviewed entries).

Other members. Genes: glgB (CLV98_103467, A0A316APM9)
